Gluconeogenesis in Corynebacterium callunae DSM 20147

Class: Carbohydrate biosynthesis. Proteins placed by automatic annotation (unreviewed entries).

Member: phosphoenolpyruvate carboxykinase (GTP) (EC 4.1.1.32). Genes: pckG (H924_12030, M1UNK6)
  oxaloacetate + GTP = phosphoenolpyruvate + GDP + CO2 [RHEA:10388]
Member: fructose-bisphosphatase (EC 3.1.3.11). Genes: glpX (H924_04750, M1TPU8)
  beta-D-fructose 1,6-bisphosphate + H2O = beta-D-fructose 6-phosphate + phosphate [RHEA:11064]
Member: glucose-6-phosphate isomerase (EC 5.3.1.9). Genes: pgi (H924_04090, M1UK27)
  alpha-D-glucose 6-phosphate = beta-D-fructose 6-phosphate [RHEA:11816]
Member: triose-phosphate isomerase (EC 5.3.1.1). Genes: tpiA (H924_07500, M1UUI6)
  D-glyceraldehyde 3-phosphate = dihydroxyacetone phosphate [RHEA:18585]
